Organism: Aquilegia coerulea
Source: AcoeruleaCyc enzyme list, placed on PMN pathways by enzyme name (computationally predicted pathway/genome database)

Reactions in order:
1. L-cysteinylglycine + H2O => L-cysteine + glycine (EC 3.4.13.18)
   no enzyme is linked to this step in the database
   follows step 5
2. 5-oxo-L-proline + 2 H2O + ATP => H+ + L-glutamate + phosphate + ADP (EC 3.5.2.9)
   enzyme: 5-oxoprolinase, encoded by Aqcoe1G466900
   follows step 6
3. L-glutamate + L-cysteine + ATP => γ-L-glutamyl-L-cysteine + ADP + phosphate + H+ (EC 6.3.2.2)
   no enzyme is linked to this step in the database
4. glycine + γ-L-glutamyl-L-cysteine + ATP => glutathione + ADP + phosphate + H+ (EC 6.3.2.3)
   enzyme: glutathione synthetase, encoded by Aqcoe2G324300, Aqcoe5G065000
5. glutathione + a proteinogenic amino acid => an α-(γ-L-glutamyl)-L-amino acid + L-cysteinylglycine (EC 2.3.2.2)
   enzyme: gamma-glutamyltranspeptidase, encoded by Aqcoe5G116600, Aqcoe5G404100, Aqcoe6G054300, Aqcoe7G418500
6. an α-(γ-L-glutamyl)-L-amino acid => an L-amino acid + 5-oxo-L-proline (EC 4.3.2.9)
   no enzyme is linked to this step in the database

Genes (7): Aqcoe1G466900, Aqcoe2G324300, Aqcoe5G065000, Aqcoe5G116600, Aqcoe5G404100, Aqcoe6G054300, Aqcoe7G418500

This is the pathway γ-glutamyl cycle

Identifier: PWY-4041
Synonyms: glutathione metabolism
Pathway class: Reductant Biosynthesis
Sub-pathways: glutathione biosynthesis
Evidence in the reference record: computational

Summary (from the reference record of this pathway):
General background: The γ-glutamyl cycle has long been regarded as a glutathione-dependent amino acid transport system across membranes into cells such as L-cysteine, L-methionine, and L-glutamine [PMID 5274454]. Others have considered the cycle as a producer of extracellular signals, i.e. gamma-glutamyl amino acids, that are converted, for example to 5-oxoproline, which activates uptake and/or metabolism of amino acids [PMID 2575355]. In either case it has been demonstrated that the γ-glutamyl cycle links the intracellular glutathione biosynthesis and the consumption of glutathione, which represents the major thiol and reductant in eukaryotic organisms. About the pathway: The first step in the cycle comprises the formation of γ-glutamyl amino acids by cleaving the γ-peptide bond between glutamate and cysteine. The enzyme(s), i.e. γ-glutamyltransferase (GGT - syn. γ-glutamyl transpeptidase, EC 2.3.2.2) has been identified and partially characterized in Arabidopsis thaliana. It has been shown that the two identified genes encoding GGT are differentially expressed indicating variant functions in special tissues [PMID 17316175]. The following steps catalyzed by γ-glutamylcyclotransferase and 5-oxoprolinase producing 5-oxoproline and L-glutamate, respectively. Those enzymes have not yet been characterized in Arabidopsis, but have been shown to be present in plants [PMID 9601076] [PMID 7445678] [PMID 16660609] [PMID 11302195]. The final steps to close the cycle are carried out by glutamate-cysteine ligase and glutathione-synthase. The formation of the amide linkage between cycsteine and glutamate is catalyzed by the glutamate-cysteine ligase; the reaction has been regarded as rate-limiting step in the formation of glutathione and was characterized in Arabidopsis thaliana [PMID 1112810] [PMID 7937837]. Glutathione synthetase is a physiological dimer and catalyzes the ATP-dependent conversion of L-γ-glutamylcysteine to glutathione. The enzyme has been found and characterized in Arabidopsis confirming its molecular function by recombinant expressed protein and functional complementation of glutathione synthase deficient heterologous organisms [PMID 8612643] [PMID 8914526] [PMID 15302873].
